AMP biosynthesis via de novo pathway in Pseudoalteromonas phenolica

Class: Purine metabolism. Proteins placed by automatic annotation (unreviewed entries).

Sub-pathway: AMP from IMP
Step 1 of 2: adenylosuccinate synthase (EC 6.3.4.4). Genes: purA (PP2015_2825, A0A0S2K5G4)
  IMP + L-aspartate + GTP = N(6)-(1,2-dicarboxyethyl)-AMP + GDP + phosphate + 2 H(+) [RHEA:15753]
Step 2 of 2: adenylosuccinate lyase (EC 4.3.2.2). Genes: PP2015_1485 (A0A0S2K1N6)
  N(6)-(1,2-dicarboxyethyl)-AMP = fumarate + AMP [RHEA:16853]
  (2S)-2-[5-amino-1-(5-phospho-beta-D-ribosyl)imidazole-4-carboxamido]succinate = 5-amino-1-(5-phospho-beta-D-ribosyl)imidazole-4-carboxamide + fumarate [RHEA:23920]
